One subsystem of AGORA2 Bacillus cereus Rock1 3, a genome-scale metabolic model of Bacillus cereus Rock1 3, version 2.01: 8 reactions and 10 genes.

1. Erythrose 4-phosphate dehydrogenase, EC 1.2.1.72
   D-Erythrose 4-phosphate + H2O + NAD+ <-> 4-Phospho-D-erythronate + 2 H+ + NADH  (cytosol)
   Genes: 526981.3.5501.peg
   MetaNetX MNXR1822

2. Erythronate 4-phosphate (4per) dehydrogenase, EC 1.1.1.290
   4-Phospho-D-erythronate + NAD+ <-> H+ + NADH + 2-Oxo-3-hydroxy-4-phosphobutanoate  (cytosol)
   Genes: 526981.3.3726_4.peg
   MetaNetX MNXR4160

3. O-Phospho-4-hydroxy-L-threonine:2-oxoglutarate aminotransferase, EC 2.6.1.52
   L-glutamate + 2-Oxo-3-hydroxy-4-phosphobutanoate <-> 2-Oxoglutarate + O-Phospho-4-hydroxy-L-threonine  (cytosol)
   Genes: 526981.3.3725.peg
   MetaNetX MNXR32039

4. 4-Hydroxy-L-threonine synthase, EC 4.2.3.1
   H2O + O-Phospho-4-hydroxy-L-threonine -> 4-Hydroxy-L-threonine + phosphate  (cytosol)
   Genes: BCERE0017_RS08960 or thrC [WP_000276420.1]
   MetaNetX MNXR239

5. Pyridoxine biosynthesis glutamine amidotransferase, EC 2.4.2.-
   Glyceraldehyde 3-phosphate + L-glutamine + D-ribulose 5-phosphate(2-) -> L-glutamate + 3 H2O + H+ + phosphate + Pyridoxal 5-phosphate  (cytosol)
   Genes: BCERE0017_RS00025 or BCERE0017_RS00020
   MetaNetX MNXR79873

6. Pyridoxamine Kinase, EC 2.7.1.35
   ATP + Pyridoxamine -> ADP + H+ + Pyridoxamine 5-phosphate  (cytosol)
   Genes: BCERE0017_RS08965 or WP_000612653.1
   Rhea 25107; KEGG R02493; MetaNetX MNXR103357

7. Pyridoxal Kinase, EC 2.7.1.35
   ATP + Pyridoxal -> ADP + H+ + Pyridoxal 5-phosphate  (cytosol)
   Genes: 526981.3.5766_12.peg
   Rhea 10227; KEGG R00174; MetaNetX MNXR103361

8. Pyridoxine Kinase, EC 2.7.1.35
   ATP + Pyridoxine -> ADP + H+ + Pyridoxine 5-phosphate  (cytosol)
   Genes: WP_000612653.1 or BCERE0017_RS08965
   Rhea 25111; KEGG R01909; MetaNetX MNXR103362

Genes: BCERE0017_RS08960, thrC, 526981.3.5501.peg, 526981.3.3725.peg, 526981.3.3726_4.peg, BCERE0017_RS00025, BCERE0017_RS00020, BCERE0017_RS08965, WP_000612653.1, 526981.3.5766_12.peg

Subsystem: Vitamin B6 metabolism